L-arginine biosynthesis in Janibacter indicus

Class: Amino-acid biosynthesis. Proteins placed by automatic annotation (unreviewed entries).

Sub-pathway: N(2)-acetyl-L-ornithine from L-glutamate
Step 1 of 4: amino-acid N-acetyltransferase (EC 2.3.1.1); glutamate N-acetyltransferase (EC 2.3.1.35). Genes: argJ (ASJ30_08995, A0A1L3MH07)
  L-glutamate + acetyl-CoA = N-acetyl-L-glutamate + CoA + H(+) [RHEA:24292]
  N(2)-acetyl-L-ornithine + L-glutamate = N-acetyl-L-glutamate + L-ornithine [RHEA:15349]
Step 2 of 4: acetylglutamate kinase (EC 2.7.2.8). Genes: argB (ASJ30_08990, A0A1L3MH85)
  N-acetyl-L-glutamate + ATP = N-acetyl-L-glutamyl 5-phosphate + ADP [RHEA:14629]
Step 3 of 4: N-acetyl-gamma-glutamyl-phosphate reductase (EC 1.2.1.38). Genes: argC (ASJ30_09000, A0A1L3MLA0)
  N-acetyl-L-glutamate 5-semialdehyde + phosphate + NADP(+) = N-acetyl-L-glutamyl 5-phosphate + NADPH + H(+) [RHEA:21588]
Step 4 of 4: acetylornithine transaminase (EC 2.6.1.11). Genes: argD (ASJ30_08985, A0A1L3MGW8)
  N(2)-acetyl-L-ornithine + 2-oxoglutarate = N-acetyl-L-glutamate 5-semialdehyde + L-glutamate [RHEA:18049]

Sub-pathway: carbamoyl phosphate from bicarbonate
Step 1 of 1: carbamoyl-phosphate synthase (glutamine-hydrolyzing) (EC 6.3.5.5). Genes: carA (ASJ30_08710, A0A1L3MH92)
  hydrogencarbonate + L-glutamine + 2 ATP + H2O = carbamoyl phosphate + L-glutamate + 2 ADP + phosphate + 2 H(+) [RHEA:18633]
  L-glutamine + H2O = L-glutamate + NH4(+) [RHEA:15889]
Step 1 of 1: carbamoyl-phosphate synthase (glutamine-hydrolyzing) (EC 6.3.5.5); carbamoyl-phosphate synthase (ammonia) (EC 6.3.4.16). Genes: carB (ASJ30_08705, A0A1L3MGT4)
  hydrogencarbonate + L-glutamine + 2 ATP + H2O = carbamoyl phosphate + L-glutamate + 2 ADP + phosphate + 2 H(+) [RHEA:18633]
  hydrogencarbonate + NH4(+) + 2 ATP = carbamoyl phosphate + 2 ADP + phosphate + 2 H(+) [RHEA:18029]

Sub-pathway: L-arginine from L-ornithine and carbamoyl phosphate
Step 2 of 3: argininosuccinate synthase (EC 6.3.4.5). Genes: argG (ASJ30_09305, A0A1L3MH57)
  L-citrulline + L-aspartate + ATP = 2-(N(omega)-L-arginino)succinate + AMP + diphosphate + H(+) [RHEA:10932]
Step 3 of 3: argininosuccinate lyase (EC 4.3.2.1). Genes: argH (ASJ30_08970, A0A1L3MHE5)
  2-(N(omega)-L-arginino)succinate = fumarate + L-arginine [RHEA:24020]

Not placed at a step:
Other members. Genes: argR (ASJ30_08975, A0A1L3MGX9)
